Haecon_GEMv0.2 (haecon-GEM): Propanoate metabolism
Organism: Haemonchus contortus
24 reactions and 22 genes.

- ATP + CoA + propanoate => AMP + PPi + propanoyl-CoA in the cytosol. Propanoate:CoA ligase (AMP-forming) (EC 6.2.1.17, 6.2.1.1, 3.1.2.2), encoded by V3C99_001327. PMID 11013297, 10843999, 11150295, 1924964, 2009071, 7341659.
- AMP + H+ + propanoyl-CoA <=> CoA + propinol adenylate in the cytosol. Propionyladenylate:CoA propionyltransferase (EC 6.2.1.17, 6.2.1.1), encoded by V3C99_001327. PMID 10843999, 1924964, 2009071, 2884217, 7341659.
- H2O + OAA + propanoyl-CoA => 2-methylcitrate + CoA + H+ in the cytosol. propanoyl-CoA:oxaloacetate C-propanoyltransferase (thioester-hydrolysing, 1-carboxyethyl-forming), no gene assigned.
- ATP + CoA + propanoate => AMP + PPi + propanoyl-CoA in the mitochondria. Propanoate:CoA ligase (AMP-forming) (EC 6.2.1.17), encoded by V3C99_001327. PMID 10843999, 11150295, 1924964, 2009071, 7341659.
- FAD + propanoyl-CoA => acrylyl-CoA + FADH2 in the mitochondria. MAR03212 (EC 1.3.99.3, 1.3.8.7), encoded by V3C99_011767 or V3C99_013637 or V3C99_014905 or V3C99_014992. PMID 10502673, 3597357, 4062874.
- 2 propanoyl-CoA <=> CoA + 2-Methyl-3-Oxo-Valeryl Coenzyme A in the mitochondria. Formation of 2-Methyl-3-Oxo-Valeryl Coa (EC 2.3.1.9), encoded by V3C99_011431.
- H2O + 2-Methyl-3-Oxo-Valeryl Coenzyme A => CoA + H+ + 2-Methyl-3-Oxo-Valerate in the mitochondria. Formation of 2-Methyl-3-Oxo-Valerate, no gene assigned.
- H+ + malonyl-CoA => acetyl-CoA + CO2 in the cytosol. malonyl-CoA carboxy-lyase (acetyl-CoA-forming) (EC 4.1.1.9), encoded by V3C99_005741. PMID 101148, 10455107, 15003260, 4180063, 4731972, 5578610, 9869665.
- H+ + malonyl-CoA => acetyl-CoA + CO2 in the mitochondria. malonyl-CoA carboxy-lyase (acetyl-CoA-forming) (EC 4.1.1.9), encoded by V3C99_005741. PMID 101148, 10455107, 15003260, 4180063, 4731972, 5578610, 9869665.
- H+ + malonyl-CoA => acetyl-CoA + CO2 in the peroxisome. malonyl-CoA carboxy-lyase (acetyl-CoA-forming) (EC 4.1.1.9), encoded by V3C99_005741. PMID 101148, 10455107, 15003260, 4180063, 4731972, 5578610, 9869665.
- ATP + H+ + propanoate => PPi + propinol adenylate in the cytosol. ATP:propanoate adenylyltransferase (EC 6.2.1.1, 6.2.1.17), encoded by V3C99_001327. PMID 10843999, 1924964, 2009071, 2884217, 7341659.
- ATP + H+ + propanoate => PPi + propinol adenylate in the mitochondria. ATP:propanoate adenylyltransferase (EC 6.2.1.1, 6.2.1.17), encoded by V3C99_001327. PMID 10843999, 1924964, 2009071, 2884217, 7341659.
- acetoacetate + H+ => acetone + CO2 in the mitochondria. Acetoacetate carboxy-lyase (acetone-forming) (EC 4.1.1.4), no gene assigned. PMID 4076528, 4624981, 963888.
- 3-hydroxypropionyl-CoA + H2O => CoA + H+ + hydracrylate in the mitochondria. MAR04741 (EC 3.1.2.4), encoded by V3C99_000787. PMID 10989434, 8188708, 8824301.
- hydracrylate + NAD+ => 3-oxopropanoate + H+ + NADH in the mitochondria. 3-hydroxypropanoate:NAD+ oxidoreductase (EC 1.1.1.59), encoded by V3C99_011012. PMID 13672942.
- 3-oxopropanoate + CoA + NAD+ => acetyl-CoA + CO2 + NADH in the mitochondria. 3-Oxopropanoate:NAD+ oxidoreductase (decarboxylating, CoA-acetylating) (EC 1.2.1.18, 1.2.1.27), encoded by V3C99_011247. PMID 10989432, 1527093, 2768248, 4285894.
- 2 H+ + malonyl-CoA + NADPH <=> H2O + NADP+ + 3-oxopropionyl-CoA in the mitochondria. 3-oxopropionyl-CoA:NAD+ oxidoreductase, no gene assigned.
- 3-hydroxypropionyl-CoA + NADP+ <=> H+ + NADPH + 3-oxopropionyl-CoA in the mitochondria. 3-hydroxypropionyl-CoA:NADP+ oxidoreductase (EC 1.1.1.-), encoded by V3C99_003720 or V3C99_005349 or V3C99_010602 or V3C99_011047 or V3C99_013074 or V3C99_015227 or V3C99_015309 or V3C99_015533 or V3C99_017812.
- NAD+ + hydracrylate <=> H+ + NADH + 3-oxopropanoate in the cytosol. 3-Hydroxypropionate Dehydrogenase (EC 1.1.1.59), no gene assigned. PMID 4507604.
- H2O + (Z)-But-2-Ene-1,2,3-Tricarboxylate <=> (2S,3R)-3-Hydroxybutane-1,2,3-Tricarboxylate in the cytosol. 2-Methylisocitrate Dehydratase (EC 4.2.1.99), no gene assigned. PMID 7675781, 856801.
- H+ + NADH + 2-Methyl-3-Oxo-Valerate <=> NAD+ + 2-Methyl-3-Hydroxy-Valerate in the cytosol. Formation of 2-Methyl-3-Hydroxy-Valerate, no gene assigned.
- 2-oxobutyrate + H+ + thiamin-PP => CO2 + 2-(1-hydroxypropyl)thiamine diphosphate in the mitochondria. MAR03800 (EC 1.2.4.4), encoded by V3C99_000751 and V3C99_003430. PMID 2649080, 283398, 3718468, 9381974.
- lipoamide + 2-(1-hydroxypropyl)thiamine diphosphate => thiamin-PP + S-propanoyldihydrolipoamide in the mitochondria. MAR20177 (EC 1.2.4.4), encoded by V3C99_000751 and V3C99_003430 and V3C99_012238. PMID 29752936.
- CoA + S-propanoyldihydrolipoamide => dihydrolipoamide + propanoyl-CoA in the mitochondria. MAR20178 (EC 1.2.4.4), encoded by V3C99_012238. PMID 3718468.